A KEGG organism pathway
Organism: Candidatus Nitrosocosmicus franklandianus (Prokaryotes > Archaea > Nitrososphaerota > Nitrosocosmicus)
Derived from the reference map by orthology, which does not show that the pathway is active here.

[Interactions and regulation (reference wiring, genes placed by orthology)]
  yvqK activates Cob(II)alamin by binding.
  Cobamide coenzyme binds NFRAN_3104 [MMAA].

[Genes]
  yvqK (NFRAN_0247): Cob(I)yrinic acid a,c-diamide adenosyltransferase [K00798; EC 2.5.1.17]
  NFRAN_3104: putative enzyme [K07588; EC 3.6.5.-]
  metH (NFRAN_0029): Methionine synthase [K00548; EC 2.1.1.13]
  metH (NFRAN_0030): Methionine synthase [K00548; EC 2.1.1.13]

The pathway described above: Cobalamin transport and metabolism - Candidatus Nitrosocosmicus franklandianus
KEGG pathway nfn04980
Class: Organismal Systems > Digestive system
